# Purine metabolism - Peteryoungia desertarenae
KEGG pathway pdes00230
Organism: Peteryoungia desertarenae (Prokaryotes > Bacteria > Alphaproteobacteria > Peteryoungia)
Derived from the reference map by orthology, which does not show that the pathway is active here.
Only part of this genome's gene assignments is listed here.
Class: Metabolism > Nucleotide metabolism

## De novo purine biosynthesis, PRPP + glutamine => IMP (module M00048, complete in this genome)
1. 5-Phospho-alpha-D-ribose 1-diphosphate + L-Glutamine => 5-Phosphoribosylamine. 5-Phosphoribosylamine + Diphosphate + L-Glutamate <=> L-Glutamine + 5-Phospho-alpha-D-ribose 1-diphosphate + H2O (R01072, EC 2.4.2.14). Catalysed by amidophosphoribosyltransferase: FE840_010785.
2. 5-Phosphoribosylamine => 5'-Phosphoribosylglycinamide. ATP + 5-Phosphoribosylamine + Glycine <=> ADP + Orthophosphate + 5'-Phosphoribosylglycinamide (R04144, EC 6.3.4.13). Catalysed by phosphoribosylamine---glycine ligase: purD (FE840_008445).
3. 5'-Phosphoribosylglycinamide => 5'-Phosphoribosyl-N-formylglycinamide. 10-Formyltetrahydrofolate + 5'-Phosphoribosylglycinamide <=> Tetrahydrofolate + 5'-Phosphoribosyl-N-formylglycinamide (R04325, EC 2.1.2.2). Catalysed by phosphoribosylglycinamide formyltransferase 1: FE840_011025.
4. 5'-Phosphoribosyl-N-formylglycinamide => 2-(Formamido)-N1-(5'-phosphoribosyl)acetamidine. ATP + 5'-Phosphoribosyl-N-formylglycinamide + L-Glutamine + H2O <=> ADP + Orthophosphate + 2-(Formamido)-N1-(5'-phosphoribosyl)acetamidine + L-Glutamate (R04463, EC 6.3.5.3). Catalysed by phosphoribosylformylglycinamidine synthase subunit PurS: purS (FE840_014600); phosphoribosylformylglycinamidine synthase subunit PurQ / glutaminase: purQ (FE840_014610); phosphoribosylformylglycinamidine synthase subunit PurL: purL (FE840_014620).
5. 2-(Formamido)-N1-(5'-phosphoribosyl)acetamidine => Aminoimidazole ribotide. ATP + 2-(Formamido)-N1-(5'-phosphoribosyl)acetamidine <=> ADP + Orthophosphate + Aminoimidazole ribotide (R04208, EC 6.3.3.1). Catalysed by phosphoribosylformylglycinamidine cyclo-ligase: FE840_011030.
6. Aminoimidazole ribotide => 5-Carboxyamino-1-(5-phospho-D-ribosyl)imidazole. ATP + Aminoimidazole ribotide + HCO3- <=> ADP + Orthophosphate + 5-Carboxyamino-1-(5-phospho-D-ribosyl)imidazole (R07404, EC 6.3.4.18). Catalysed by 5-(carboxyamino)imidazole ribonucleotide synthase: FE840_000105.
7. 5-Carboxyamino-1-(5-phospho-D-ribosyl)imidazole <=> 1-(5-Phospho-D-ribosyl)-5-amino-4-imidazolecarboxylate (R07405, EC 5.4.99.18). Catalysed by 5-(carboxyamino)imidazole ribonucleotide mutase: purE (FE840_000100).
8. 1-(5-Phospho-D-ribosyl)-5-amino-4-imidazolecarboxylate <=> 1-(5'-Phosphoribosyl)-5-amino-4-(N-succinocarboxamide)-imidazole. ATP + 1-(5-Phospho-D-ribosyl)-5-amino-4-imidazolecarboxylate + L-Aspartate <=> ADP + Orthophosphate + 1-(5'-Phosphoribosyl)-5-amino-4-(N-succinocarboxamide)-imidazole (R04591, EC 6.3.2.6). Catalysed by phosphoribosylaminoimidazole-succinocarboxamide synthase: FE840_000735, FE840_014595.
9. 1-(5'-Phosphoribosyl)-5-amino-4-(N-succinocarboxamide)-imidazole <=> 1-(5'-Phosphoribosyl)-5-amino-4-imidazolecarboxamide. 1-(5'-Phosphoribosyl)-5-amino-4-(N-succinocarboxamide)-imidazole <=> Fumarate + 1-(5'-Phosphoribosyl)-5-amino-4-imidazolecarboxamide (R04559, EC 4.3.2.2). Catalysed by adenylosuccinate lyase: FE840_014570.
10. 1-(5'-Phosphoribosyl)-5-amino-4-imidazolecarboxamide => 1-(5'-Phosphoribosyl)-5-formamido-4-imidazolecarboxamide. 10-Formyltetrahydrofolate + 1-(5'-Phosphoribosyl)-5-amino-4-imidazolecarboxamide <=> Tetrahydrofolate + 1-(5'-Phosphoribosyl)-5-formamido-4-imidazolecarboxamide (R04560, EC 2.1.2.3). Catalysed by phosphoribosylaminoimidazolecarboxamide formyltransferase / IMP cyclohydrolase: purH (FE840_004355).
11. 1-(5'-Phosphoribosyl)-5-formamido-4-imidazolecarboxamide <=> IMP. IMP + H2O <=> 1-(5'-Phosphoribosyl)-5-formamido-4-imidazolecarboxamide (R01127, EC 3.5.4.10). Catalysed by phosphoribosylaminoimidazolecarboxamide formyltransferase / IMP cyclohydrolase: purH.

## Adenine ribonucleotide degradation, AMP => Urate (module M00958, complete in this genome)
1. AMP => IMP. Reaction R00181.
2. IMP => Inosine. IMP + H2O <=> Inosine + Orthophosphate (R01126, EC 3.1.3.5). Catalysed by 5'/3'-nucleotidase: surE (FE840_012530); 5'-nucleotidase / UDP-sugar diphosphatase: FE840_000210.
3. From the substrate of step 1: AMP => Adenosine. AMP + H2O <=> Adenosine + Orthophosphate (R00183, EC 3.1.3.5). Catalysed by 5'/3'-nucleotidase: surE; 5'-nucleotidase / UDP-sugar diphosphatase: FE840_000210.
4. Adenosine => Inosine. Adenosine + H2O <=> Inosine + Ammonia (R01560, EC 3.5.4.4). Catalysed by adenosine deaminase: FE840_005675; purine-nucleoside/S-methyl-5'-thioadenosine phosphorylase / adenosine deaminase: pgeF (FE840_016145).
5. Inosine <=> Hypoxanthine. Inosine + Orthophosphate <=> Hypoxanthine + alpha-D-Ribose 1-phosphate (R01863, EC 2.4.2.1). Catalysed by purine-nucleoside/S-methyl-5'-thioadenosine phosphorylase / adenosine deaminase: pgeF.
6. Hypoxanthine => Xanthine. Hypoxanthine + NAD+ + H2O <=> Xanthine + NADH + H+ (R01768, EC 1.17.1.4). Catalysed by xanthine dehydrogenase small subunit: xdhA (FE840_001190); xanthine dehydrogenase large subunit: xdhB (FE840_001195).
7. Xanthine => Urate. Xanthine + NAD+ + H2O <=> Urate + NADH + H+ (R02103, EC 1.17.1.4). Catalysed by xanthine dehydrogenase small subunit: xdhA; xanthine dehydrogenase large subunit: xdhB.

## Guanine ribonucleotide biosynthesis, IMP => GDP,GTP (module M00050, complete in this genome)
1. IMP => Xanthosine 5'-phosphate. IMP + NAD+ + H2O <=> Xanthosine 5'-phosphate + NADH + H+ (R01130, EC 1.1.1.205). Catalysed by IMP dehydrogenase: guaB (FE840_007920).
2. Xanthosine 5'-phosphate => GMP. ATP + Xanthosine 5'-phosphate + Ammonia <=> AMP + Diphosphate + GMP (R01230, EC 6.3.5.2). Catalysed by GMP synthase (glutamine-hydrolysing): FE840_003425, guaA (FE840_006060). Alternatively: ATP + Xanthosine 5'-phosphate + L-Glutamine + H2O <=> AMP + Diphosphate + GMP + L-Glutamate (R01231, EC 6.3.5.2). Catalysed by GMP synthase (glutamine-hydrolysing): FE840_003425, guaA.
3. GMP <=> GDP. ATP + GMP <=> ADP + GDP (R00332, EC 2.7.4.8). Catalysed by guanylate kinase: gmk (FE840_010880).
4. GDP <=> GTP. ATP + GDP <=> ADP + GTP (R00330, EC 2.7.4.6). Catalysed by nucleoside-diphosphate kinase: ndk (FE840_010965).

## Adenine ribonucleotide biosynthesis, IMP => ADP,ATP (module M00049, complete in this genome)
1. IMP => N6-(1,2-Dicarboxyethyl)-AMP. GTP + IMP + L-Aspartate <=> GDP + Orthophosphate + N6-(1,2-Dicarboxyethyl)-AMP (R01135, EC 6.3.4.4). Catalysed by adenylosuccinate synthase: FE840_017095.
2. N6-(1,2-Dicarboxyethyl)-AMP => AMP. N6-(1,2-Dicarboxyethyl)-AMP <=> Fumarate + AMP (R01083, EC 4.3.2.2). Catalysed by adenylosuccinate lyase: FE840_014570.
3. AMP <=> ADP. ATP + AMP <=> 2 ADP (R00127, EC 2.7.4.3). Catalysed by adenylate kinase: FE840_012145.
4. ADP <=> ATP. ATP + NDP <=> ADP + Nucleoside triphosphate (R00331, EC 2.7.4.6). Catalysed by nucleoside-diphosphate kinase: ndk.

## Guanine ribonucleotide degradation, GMP => Urate (module M00959, complete in this genome)
1. GMP => Guanosine. GMP + H2O <=> Guanosine + Orthophosphate (R01227, EC 3.1.3.5). Catalysed by 5'/3'-nucleotidase: surE; 5'-nucleotidase / UDP-sugar diphosphatase: FE840_000210.
2. Guanosine <=> Guanine. Guanosine + Orthophosphate <=> Guanine + alpha-D-Ribose 1-phosphate (R02147, EC 2.4.2.1). Catalysed by purine-nucleoside/S-methyl-5'-thioadenosine phosphorylase / adenosine deaminase: pgeF.
3. Guanine => Xanthine. Guanine + H2O <=> Xanthine + Ammonia (R01676, EC 3.5.4.3). Catalysed by guanine deaminase: guaD (FE840_001225).
4. Xanthine => Urate. Reaction R02103 (xdhA, xdhB), as in step 7 of module M00958.

## Deoxyribonucleotide biosynthesis, ADP/GDP/CDP/UDP => dATP/dGTP/dCTP/dUTP (module M00053, partly present)
1. ADP => dADP. dADP + Thioredoxin disulfide + H2O <=> Thioredoxin + ADP (R02017, EC 1.17.4.1). Catalysed by ribonucleoside-diphosphate reductase alpha chain: FE840_012240.
2. dADP <=> dATP. ATP + dADP <=> ADP + dATP (R01137, EC 2.7.4.6). Catalysed by nucleoside-diphosphate kinase: ndk.
3. New starting compound: GDP => dGDP. dGDP + Thioredoxin disulfide + H2O <=> GDP + Thioredoxin (R02019, EC 1.17.4.1). Catalysed by ribonucleoside-diphosphate reductase alpha chain: FE840_012240.
4. dGDP <=> dGTP. ATP + dGDP <=> ADP + dGTP (R01857, EC 2.7.4.6). Catalysed by nucleoside-diphosphate kinase: ndk.
5. New starting compound: CDP => dCDP. dCDP + Thioredoxin disulfide + H2O <=> Thioredoxin + CDP (R02024, EC 1.17.4.1). Catalysed by ribonucleoside-diphosphate reductase alpha chain: FE840_012240.
6. dCDP => dCTP. ATP + dCDP <=> ADP + dCTP (R02326, EC 2.7.4.6). Catalysed by nucleoside-diphosphate kinase: ndk.
7. New starting compound: UDP => dUDP. dUDP + Thioredoxin disulfide + H2O <=> Thioredoxin + UDP (R02018, EC 1.17.4.1). Catalysed by ribonucleoside-diphosphate reductase alpha chain: FE840_012240.
8. dUDP => dUTP. ATP + dUDP <=> ADP + dUTP (R02331, EC 2.7.4.6). Catalysed by nucleoside-diphosphate kinase: ndk.

## Purine degradation, xanthine => urea (module M00546, partly present)
1. Xanthine => Urate. Reaction R02103 (xdhA, xdhB), as in step 7 of module M00958.
2. Urate => 5-Hydroxyisourate. Reaction R02106 or R09514.
3. 5-Hydroxyisourate => 5-Hydroxy-2-oxo-4-ureido-2,5-dihydro-1H-imidazole-5-carboxylate. 5-Hydroxyisourate + H2O <=> 5-Hydroxy-2-oxo-4-ureido-2,5-dihydro-1H-imidazole-5-carboxylate (R06601, EC 3.5.2.17). Catalysed by 5-hydroxyisourate hydrolase: uraH (FE840_001250).
4. 5-Hydroxy-2-oxo-4-ureido-2,5-dihydro-1H-imidazole-5-carboxylate => (S)-Allantoin. Reaction R06604.
5. (S)-Allantoin <=> Allantoate. (S)-Allantoin + H2O <=> Allantoate (R02425, EC 3.5.2.5). Catalysed by allantoinase: puuE (FE840_001295).
6. Allantoate <=> Urea. Allantoate + H2O <=> (S)-Ureidoglycolate + Urea (R02422, EC 3.5.3.4). Catalysed by allantoicase: alc (FE840_001280).

## Further reactions
D-Ribose 5-phosphate => 5-Phospho-alpha-D-ribose 1-diphosphate. ATP + D-Ribose 5-phosphate <=> AMP + 5-Phospho-alpha-D-ribose 1-diphosphate (R01049, EC 2.7.6.1). Catalysed by ribose-phosphate pyrophosphokinase: FE840_016160.
1-(5'-Phosphoribosyl)-5-amino-4-imidazolecarboxamide <=> 5-Amino-4-imidazolecarboxyamide. 1-(5'-Phosphoribosyl)-5-amino-4-imidazolecarboxamide + Diphosphate <=> 5-Amino-4-imidazolecarboxyamide + 5-Phospho-alpha-D-ribose 1-diphosphate (R04378, EC 2.4.2.7). Catalysed by adenine phosphoribosyltransferase: FE840_016270.
AMP => Adenine. AMP + H2O <=> Adenine + D-Ribose 5-phosphate (R00182, EC 3.2.2.4). Catalysed by AMP nucleosidase: FE840_010415.
Adenine => Hypoxanthine. Adenine + H2O <=> Hypoxanthine + Ammonia (R01244, EC 3.5.4.2). Catalysed by adenine deaminase: ade (FE840_001115).
Hypoxanthine => IMP. IMP + Diphosphate <=> Hypoxanthine + 5-Phospho-alpha-D-ribose 1-diphosphate (R01132, EC 2.4.2.8). Catalysed by hypoxanthine phosphoribosyltransferase: hpt (FE840_002900).
dAMP <=> dADP. ATP + dAMP <=> ADP + dADP (R01547, EC 2.7.4.3). Catalysed by adenylate kinase: FE840_012145.
dAMP <=> Deoxyadenosine. dAMP + H2O <=> Deoxyadenosine + Orthophosphate (R02088, EC 3.1.3.5, 3.1.3.89). Catalysed by 5'/3'-nucleotidase: surE; 5'-nucleotidase: FE840_010655; 5'-nucleotidase / UDP-sugar diphosphatase: FE840_000210.
Deoxyadenosine => Deoxyinosine. Deoxyadenosine + H2O <=> Deoxyinosine + Ammonia (R02556, EC 3.5.4.4). Catalysed by adenosine deaminase: FE840_005675.
AMP <=> Adenine. AMP + Diphosphate <=> Adenine + 5-Phospho-alpha-D-ribose 1-diphosphate (R00190, EC 2.4.2.7). Catalysed by adenine phosphoribosyltransferase: FE840_016270.
Adenosine <=> Adenine. Adenosine + Orthophosphate <=> Adenine + alpha-D-Ribose 1-phosphate (R01561, EC 2.4.2.1). Catalysed by purine-nucleoside/S-methyl-5'-thioadenosine phosphorylase / adenosine deaminase: pgeF.
Xanthine => Xanthosine 5'-phosphate. Xanthosine 5'-phosphate + Diphosphate <=> Xanthine + 5-Phospho-alpha-D-ribose 1-diphosphate (R02142, EC 2.4.2.22, 2.4.2.8). Catalysed by hypoxanthine phosphoribosyltransferase: hpt; xanthine phosphoribosyltransferase: gpt (FE840_012260).
Xanthosine 5'-phosphate => Xanthosine. Xanthosine 5'-phosphate + H2O <=> Xanthosine + Orthophosphate (R02719, EC 3.1.3.5). Catalysed by 5'/3'-nucleotidase: surE; 5'-nucleotidase / UDP-sugar diphosphatase: FE840_000210.
(S)-Ureidoglycolate <=> Urea + Glyoxylate. (S)-Ureidoglycolate <=> Glyoxylate + Urea (R00776, EC 4.3.2.3). Catalysed by ureidoglycolate lyase: FE840_001255.
Urea => HCO3- + Ammonia. Urea + 2 H2O <=> HCO3- + 2 Ammonia (R13420, EC 3.5.1.5). Catalysed by urease subunit alpha: ureC (FE840_016865); urease subunit beta: FE840_016875; urease subunit gamma: FE840_016880.
ATP => AMP. ATP + H2O <=> AMP + Diphosphate (R00087, EC 3.6.1.9). Catalysed by nucleoside triphosphate diphosphatase: mazG (FE840_013220).
ATP => 3',5'-Cyclic AMP. ATP <=> 3',5'-Cyclic AMP + Diphosphate (R00089, EC 4.6.1.1). Catalysed by adenylate cyclase: FE840_015915.
Guanine => GMP. GMP + Diphosphate <=> Guanine + 5-Phospho-alpha-D-ribose 1-diphosphate (R01229, EC 2.4.2.22, 2.4.2.8). Catalysed by hypoxanthine phosphoribosyltransferase: hpt; xanthine phosphoribosyltransferase: gpt.
dGTP => dGMP. dGTP + H2O <=> dGMP + Diphosphate (R01855, EC 3.6.1.-). Catalysed by XTP/dITP diphosphohydrolase: rdgB (FE840_006295).
dGMP <=> Deoxyguanosine. dGMP + H2O <=> Deoxyguanosine + Orthophosphate (R01968, EC 3.1.3.5, 3.1.3.89). Catalysed by 5'/3'-nucleotidase: surE; 5'-nucleotidase: FE840_010655; 5'-nucleotidase / UDP-sugar diphosphatase: FE840_000210.
dGMP <=> dGDP. ATP + dGMP <=> ADP + dGDP (R02090, EC 2.7.4.8). Catalysed by guanylate kinase: gmk.
N6-Succino-2-amino-2'-deoxyadenylate => dZMP. N6-Succino-2-amino-2'-deoxyadenylate <=> dZMP + Fumarate (R12851, EC 4.3.2.2). Catalysed by adenylosuccinate lyase: FE840_014570.
dZMP => dZDP. dZMP + ATP <=> dZDP + ADP (R12852, EC 2.7.4.8). Catalysed by guanylate kinase: gmk.
dZDP => dZTP. dZDP + ATP <=> dZTP + ADP (R12853, EC 2.7.4.6). Catalysed by nucleoside-diphosphate kinase: ndk.
dGTP => Deoxyguanosine. dGTP + H2O <=> Deoxyguanosine + Triphosphate (R01856, EC 3.1.5.1). Catalysed by dGTPase: FE840_012475.
GTP => GMP. GTP + H2O <=> GMP + Diphosphate (R00426, EC 3.6.1.9). Catalysed by nucleoside triphosphate diphosphatase: mazG.
GTP => Guanosine 3'-diphosphate 5'-triphosphate. ATP + GTP <=> AMP + Guanosine 3'-diphosphate 5'-triphosphate (R00429, EC 2.7.6.5). Catalysed by GTP diphosphokinase / guanosine-3',5'-bis(diphosphate) 3'-diphosphatase: FE840_010545.
Guanosine 3'-diphosphate 5'-triphosphate <=> Guanosine 3',5'-bis(diphosphate). Guanosine 3'-diphosphate 5'-triphosphate + H2O <=> Guanosine 3',5'-bis(diphosphate) + Orthophosphate (R03409, EC 3.6.1.11, 3.6.1.40). Catalysed by exopolyphosphatase / guanosine-5'-triphosphate,3'-diphosphate pyrophosphatase: FE840_007890, ppx (FE840_011050).
Guanosine 3',5'-bis(diphosphate) <=> GDP. Guanosine 3',5'-bis(diphosphate) + H2O <=> GDP + Diphosphate (R00336, EC 3.1.7.2). Catalysed by GTP diphosphokinase / guanosine-3',5'-bis(diphosphate) 3'-diphosphatase: FE840_010545.
GTP => 3',5'-Cyclic GMP. GTP <=> 3',5'-Cyclic GMP + Diphosphate (R00434, EC 4.6.1.1). Catalysed by adenylate cyclase: FE840_015915.
IDP <=> ITP. ATP + IDP <=> ADP + ITP (R00722, EC 2.7.4.6). Catalysed by nucleoside-diphosphate kinase: ndk.
ITP => IMP. ITP + H2O <=> IMP + Diphosphate (R00720, EC 3.6.1.66). Catalysed by XTP/dITP diphosphohydrolase: rdgB; nucleoside triphosphate diphosphatase: mazG.
alpha-D-Ribose 1-phosphate <=> D-Ribose 5-phosphate (R01057, EC 5.4.2.2, 5.4.2.7). Catalysed by phosphoglucomutase: FE840_000410; phosphopentomutase: FE840_005670.
XTP => Xanthosine 5'-phosphate. XTP + H2O <=> Xanthosine 5'-phosphate + Diphosphate (R02720, EC 3.6.1.66). Catalysed by XTP/dITP diphosphohydrolase: rdgB.
dIDP <=> dITP. ATP + dIDP <=> ADP + dITP (R03530, EC 2.7.4.6). Catalysed by nucleoside-diphosphate kinase: ndk.
dITP => 2'-Deoxyinosine 5'-phosphate. dITP + H2O <=> 2'-Deoxyinosine 5'-phosphate + Diphosphate (R03531, EC 3.6.1.66). Catalysed by XTP/dITP diphosphohydrolase: rdgB.
2',3'-Cyclic AMP => 3'-AMP. 2',3'-Cyclic AMP + H2O <=> 3'-AMP (R03537, EC 3.1.4.16). Catalysed by 2',3'-cyclic-nucleotide 2'-phosphodiesterase / 3'-nucleotidase: FE840_012340; 2',3'-cyclic-nucleotide 2'-phosphodiesterase: FE840_017385.
3'-AMP => Adenosine. 3'-AMP + H2O <=> Adenosine + Orthophosphate (R01562, EC 3.1.3.6). Catalysed by 2',3'-cyclic-nucleotide 2'-phosphodiesterase / 3'-nucleotidase: FE840_012340; 5'/3'-nucleotidase: surE.
2',3'-Cyclic GMP => Guanosine 3'-phosphate. 2',3'-Cyclic GMP + H2O <=> Guanosine 3'-phosphate (R05135, EC 3.1.4.16). Catalysed by 2',3'-cyclic-nucleotide 2'-phosphodiesterase / 3'-nucleotidase: FE840_012340; 2',3'-cyclic-nucleotide 2'-phosphodiesterase: FE840_017385.
Guanosine 3'-phosphate => Guanosine. Guanosine 3'-phosphate + H2O <=> Guanosine + Orthophosphate (R02148, EC 3.1.3.6). Catalysed by 2',3'-cyclic-nucleotide 2'-phosphodiesterase / 3'-nucleotidase: FE840_012340; 5'/3'-nucleotidase: surE.
Sulfate => Adenylyl sulfate. ATP + Sulfate <=> Diphosphate + Adenylyl sulfate (R00529, EC 2.7.7.4). Catalysed by sulfate adenylyltransferase subunit 1: cysN (FE840_009315); sulfate adenylyltransferase subunit 2: cysD (FE840_009320).

## Modules complete in this genome
De novo purine biosynthesis, PRPP + glutamine => IMP (M00048)
Adenine ribonucleotide biosynthesis, IMP => ADP,ATP (M00049)
Guanine ribonucleotide biosynthesis, IMP => GDP,GTP (M00050)
PRPP biosynthesis, ribose-5P => PRPP (M00005)
Guanine ribonucleotide degradation, GMP => Urate (M00959)
Adenine ribonucleotide degradation, AMP => Urate (M00958)
